Menaquinone biosynthesis in Nitrosopumilus oxyclinae

Class: Quinol/quinone metabolism. Proteins placed by automatic annotation (unreviewed entries).

Member: cyclic dehypoxanthinyl futalosine synthase (EC 1.21.98.1). Genes: mqnC (C5F49_03030, A0A7D5R8K0)
  dehypoxanthine futalosine + S-adenosyl-L-methionine = cyclic dehypoxanthinylfutalosinate + 5'-deoxyadenosine + L-methionine + H(+) [RHEA:33083]
Member: 5,8-dihydroxy-2-naphthoate synthase (EC 4.1.99.29). Genes: mqnD (C5F49_01970, A0A7D5QZG3)
  cyclic dehypoxanthinylfutalosinate = 1,4-dihydroxy-6-naphthoate + dihydroxyacetone [RHEA:33087]
Other members. Genes: C5F49_03935 (A0A7D5R0N5)
